# Amino acid metabolism > biosynthesis > aspartate family > aspartate-derived amino acids > isoleucine > ketol-acid reductoisomerase

Organism: Zoysia japonica ssp. nagirizaki
Source: MapMan bin assignment (PLAZA 5.0)

Genes assigned to this bin (2):
- Zjn_sc00029.1.g00470.1.sm.mkhc
- Zjn_sc00027.1.g01150.1.sm.mkhc

Identifier: 4.1.2.2.8.4
Parent bin: Amino acid metabolism > biosynthesis > aspartate family > aspartate-derived amino acids > isoleucine
